MapMan bin: Redox homeostasis > thiol-based redox regulation > thioredoxin activities > O-type thioredoxin
Species: Solanum lycopersicum
Database: MapMan bin assignment (PLAZA 5.0)
Identifier: 10.4.3.3
Parent bin: Redox homeostasis > thiol-based redox regulation > thioredoxin activities

Genes assigned to this bin (1):
- Solyc02g068500.3
